EMBL GEMs Sphingomonas mucosissima DSM 17494: Transport, extracellular
Organism: Sphingomonas mucosissima DSM 17494
29 reactions and 12 genes.
The model file names no subsystems; reactions are grouped by the subsystem or pathway that their identifiers have in BiGG, VMH, KEGG or MetaCyc, so a group may be only a fragment of its pathway.

- Acetaldehyde [extracellular space] <-> Acetaldehyde [cytosol]. Acetaldehyde reversible transport, spontaneous (no gene).
- L-Arginine [extracellular space] + H+ [extracellular space] -> L-Arginine [cytosol] + H+ [cytosol]. L arganine reversible transport via proton symport, encoded by WP_088332720.1.
- L-Arginine [extracellular space] <-> L-Arginine [cytosol]. ARGtiDF, encoded by WP_088332720.1.
- L-Aspartate [extracellular space] + 2 H+ [extracellular space] -> L-Aspartate [cytosol] + 2 H+ [cytosol]. Aspartate transport via proton symport (2 H), encoded by WP_088333646.1.
- Benzoate [extracellular space] <-> Benzoate [cytosol]. Benzoate transport (diffusion), spontaneous (no gene).
- Choline [extracellular space] + H+ [extracellular space] <-> Choline [cytosol] + H+ [cytosol]. Choline transport via proton symport, encoded by WP_088335342.1.
- CO2 [extracellular space] <-> CO2 [cytosol]. CO2 transporter via diffusion, spontaneous (no gene).
- Deoxyadenosine [extracellular space] + H+ [extracellular space] -> Deoxyadenosine [cytosol] + H+ [cytosol]. Deoxyadenosine transport in via proton symport, encoded by WP_088333496.1.
- Deoxycytidine [extracellular space] + H+ [extracellular space] -> Deoxycytidine [cytosol] + H+ [cytosol]. Deoxycytidine transport in via proton symport, encoded by WP_088333496.1.
- Deoxyuridine [extracellular space] + H+ [extracellular space] -> Deoxyuridine [cytosol] + H+ [cytosol]. Deoxyuridine transport in via proton symport, encoded by WP_088333496.1.
- Ethanolamine [extracellular space] <-> Ethanolamine [cytosol]. Ethanolamine transport via diffusion  extracellular, no gene assigned.
- Fumarate [extracellular space] + 2 H+ [extracellular space] -> Fumarate [cytosol] + 2 H+ [cytosol]. Fumarate transport via proton symport (2 H), encoded by WP_088333646.1.
- D-Glucose [extracellular space] + H+ [extracellular space] -> D-Glucose [cytosol] + H+ [cytosol]. D-glucose transport in via proton symport, encoded by WP_088331239.1.
- Glycolate [extracellular space] + H+ [extracellular space] <-> Glycolate [cytosol] + H+ [cytosol]. Glycolate transport via proton symport, reversible, no gene assigned.
- H2O [extracellular space] <-> H2O [cytosol]. H2O transport via diffusion, spontaneous (no gene).
- Hydrogen sulfide [extracellular space] <-> Hydrogen sulfide [cytosol]. H2St, spontaneous (no gene).
- H+ [extracellular space] + Lactose [extracellular space] <-> H+ [cytosol] + Lactose [cytosol]. Lactose transport via proton symport, no gene assigned.
- L-Lysine [extracellular space] <-> L-Lysine [cytosol]. LYStiDF, encoded by WP_088332720.1.
- 2 H+ [extracellular space] + L-Malate [extracellular space] -> 2 H+ [cytosol] + L-Malate [cytosol]. Malate transport via proton symport (2 H), encoded by WP_088333646.1.
- Sodium [cytosol] + H+ [extracellular space] -> H+ [cytosol] + Sodium [extracellular space]. Sodium proton antiporter  HNA is 11, encoded by WP_088333009.1 or WP_088333011.1 or WP_088333013.1 or WP_088333236.1 or WP_088333568.1.
- Ammonium [extracellular space] <-> Ammonium [cytosol]. Ammonia reversible transport, spontaneous (no gene).
- O2 [extracellular space] <-> O2 [cytosol]. O2 transport  diffusion, spontaneous (no gene).
- Ornithine [extracellular space] <-> Ornithine [cytosol]. Ornithine transport via diffusion, encoded by WP_088332720.1.
- Pyridoxine [extracellular space] <-> Pyridoxine [cytosol]. Pyridoxine transport via diffusion, no gene assigned.
- 2 Sodium [extracellular space] + Sulfate [extracellular space] -> 2 Sodium [cytosol] + Sulfate [cytosol]. SO4t4 2, encoded by WP_088333265.1.
- Spermidine [cytosol] + H+ [extracellular space] -> H+ [cytosol] + Spermidine [extracellular space]. Spermidine transport out via proton antiport, encoded by WP_088332255.1.
- 2 H+ [extracellular space] + Succinate [extracellular space] -> 2 H+ [cytosol] + Succinate [cytosol]. Succinate transport via proton symport (2 H), encoded by WP_088333646.1.
- H+ [extracellular space] + Succinate [extracellular space] <-> H+ [cytosol] + Succinate [cytosol]. Succinate transport via proton symport, no gene assigned.
- H+ [extracellular space] + Uridine [extracellular space] -> H+ [cytosol] + Uridine [cytosol]. Uridine transport in via proton symport, encoded by WP_088333496.1.

Genes: WP_088332720.1, WP_088333646.1, WP_088335342.1, WP_088333496.1, WP_088331239.1, WP_088333009.1, WP_088333011.1, WP_088333013.1, WP_088333236.1, WP_088333568.1, WP_088333265.1, WP_088332255.1